Thiamine diphosphate biosynthesis in Shigella dysenteriae Sd197

Class: Cofactor biosynthesis. Proteins placed by automatic annotation (unreviewed entries).

Sub-pathway: thiamine diphosphate from thiamine phosphate
Step 1 of 1: thiamine-phosphate kinase (EC 2.7.4.16). Genes: thiL (SDY_0317, Q32JH1)
  thiamine phosphate + ATP = thiamine diphosphate + ADP [RHEA:15913]

Not placed at a step:
Other members. Genes: thiD (SDY_2277, Q32EA1)
